Glycerophospholipid metabolism in Planktothrix tepida PCC 9214

Class: Membrane lipid metabolism. Proteins placed by automatic annotation (unreviewed entries).

Member: glycerol-3-phosphate dehydrogenase [NAD(P)(+)] (EC 1.1.1.94); glycerol-3-phosphate dehydrogenase (NAD(+)) (EC 1.1.1.8). Genes: gpsA (PL9214290020, A0A1J1LE38)
  sn-glycerol 3-phosphate + NAD(+) = dihydroxyacetone phosphate + NADH + H(+) [RHEA:11092]
  sn-glycerol 3-phosphate + NADP(+) = dihydroxyacetone phosphate + NADPH + H(+) [RHEA:11096]
